KN540616.1_FG002 targets
Oryza longistaminata, PlantRegMap

Method: promoter motif matches that lie in conserved elements or pass the FunTFBS conservation filter

Targets with a functional binding site (FunTFBS) (4):
KN539757.1_FG007, KN539997.1_FG001, KN540037.1_FG001, KN541620.1_FG002

Targets with a motif in a conserved element (77):
KN538686.1_FG017, KN538692.1_FG065, KN538700.1_FG012, KN538702.1_FG063, KN538706.1_FG006, KN538731.1_FG036, KN538746.1_FG014, KN538753.1_FG045, KN538764.1_FG002, KN538771.1_FG004, KN538773.1_FG043, KN538775.1_FG040, KN538787.1_FG013, KN538789.1_FG005, KN538791.1_FG001, KN538797.1_FG040, KN538798.1_FG021, KN538817.1_FG038, KN538831.1_FG007, KN538834.1_FG054, KN538855.1_FG011, KN538866.1_FG033, KN538868.1_FG012, KN538891.1_FG007, KN538900.1_FG016,
KN538913.1_FG004, KN538932.1_FG013, KN538948.1_FG006, KN538972.1_FG012, KN538985.1_FG016, KN538991.1_FG005, KN539017.1_FG006, KN539027.1_FG005, KN539044.1_FG014, KN539080.1_FG010, KN539080.1_FG014, KN539101.1_FG005, KN539149.1_FG005, KN539152.1_FG001, KN539195.1_FG012, KN539232.1_FG001, KN539291.1_FG017, KN539341.1_FG003, KN539358.1_FG012, KN539379.1_FG006, KN539397.1_FG006, KN539405.1_FG008, KN539480.1_FG002, KN539482.1_FG003, KN539491.1_FG011,
KN539504.1_FG001, KN539561.1_FG004, KN539592.1_FG002, KN539629.1_FG003, KN539678.1_FG006, KN539679.1_FG005, KN539690.1_FG005, KN539799.1_FG003, KN539824.1_FG007, KN539877.1_FG001, KN539949.1_FG004, KN539960.1_FG001, KN540032.1_FG008, KN540137.1_FG005, KN540139.1_FG001, KN540324.1_FG001, KN540402.1_FG004, KN540599.1_FG001, KN540614.1_FG003, KN540680.1_FG005, KN540763.1_FG001, KN540808.1_FG007, KN540866.1_FG002, KN540909.1_FG003, KN541221.1_FG002,
KN541390.1_FG001, KN541833.1_FG001
